Nucleotide excision repair - Bilophila wadsworthia
KEGG pathway bws03420
Organism: Bilophila wadsworthia (Prokaryotes > Bacteria > Thermodesulfobacteriota > Bilophila)
Derived from the reference map by orthology, which does not show that the pathway is active here.
Only part of this genome's gene assignments is listed here.
Class: Genetic Information Processing > Replication and repair

[Genes]
  WCP94_003724: Excinuclease ABC subunit B [K03702]
  WCP94_003556: Transcription-repair coupling factor [K03723; EC 5.6.2.4]
